MapMan bin: RNA processing > RNA quality control Exon Junction complex (EJC) > core components > Magoh component
Species: Galdieria sulphuraria
Database: MapMan bin assignment (Mercator4 X4, Ensembl Plants 39)
Identifier: 16.3.1.2
Parent bin: RNA processing > RNA quality control Exon Junction complex (EJC) > core components

Genes assigned to this bin (1):
- Gasu_04030 (protein mago nashi)
